A KEGG organism pathway
Organism: Bordetella petrii (Prokaryotes > Bacteria > Betaproteobacteria > Bordetella)
Genes are placed on KEGG's reference pathway by orthology. The organism may not use every step.

## Reaction sequence 1
Step 1: Oxaloacetate => Phosphoenolpyruvate. GTP + Oxaloacetate <=> GDP + Phosphoenolpyruvate + CO2 (R00431, EC 4.1.1.32). Catalysed by phosphoenolpyruvate carboxykinase (GTP): pckA (Bpet2915). Alternatively: ITP + Oxaloacetate <=> IDP + Phosphoenolpyruvate + CO2 (R00726, EC 4.1.1.32). Catalysed by phosphoenolpyruvate carboxykinase (GTP): pckA.
Step 2: Phosphoenolpyruvate <=> 2-Phospho-D-glycerate. 2-Phospho-D-glycerate <=> Phosphoenolpyruvate + H2O (R00658, EC 4.2.1.11). Catalysed by enolase 1/2/3: eno (Bpet1802).
Step 3: 2-Phospho-D-glycerate <=> 3-Phospho-D-glycerate (R01518, EC 5.4.2.11). Catalysed by 2,3-bisphosphoglycerate-dependent phosphoglycerate mutase: gpmA (Bpet4694); 2,3-bisphosphoglycerate-dependent phosphoglycerate mutase: gpmB (Bpet3541).
Step 4: 3-Phospho-D-glycerate <=> 3-Phospho-D-glyceroyl phosphate. ATP + 3-Phospho-D-glycerate <=> ADP + 3-Phospho-D-glyceroyl phosphate (R01512, EC 2.7.2.3). Catalysed by phosphoglycerate kinase: pgk (Bpet3622).
Step 5: 3-Phospho-D-glyceroyl phosphate <=> D-Glyceraldehyde 3-phosphate. D-Glyceraldehyde 3-phosphate + Orthophosphate + NAD+ <=> 3-Phospho-D-glyceroyl phosphate + NADH + H+ (R01061, EC 1.2.1.12). Catalysed by glyceraldehyde 3-phosphate dehydrogenase (phosphorylating): gap (Bpet3623).
Step 6: D-Glyceraldehyde 3-phosphate <=> Glycerone phosphate (R01015, EC 5.3.1.1). Catalysed by triosephosphate isomerase (TIM): tpi (Bpet1625).
Step 7: Glycerone phosphate + D-Glyceraldehyde 3-phosphate <=> D-Fructose 1,6-bisphosphate. D-Fructose 1,6-bisphosphate <=> Glycerone phosphate + D-Glyceraldehyde 3-phosphate (R01068, EC 4.1.2.13). Catalysed by fructose-bisphosphate aldolase, class II: fda (Bpet3600).
Step 8: D-Fructose 1,6-bisphosphate => D-Fructose 6-phosphate. D-Fructose 1,6-bisphosphate + H2O <=> D-Fructose 6-phosphate + Orthophosphate (R00762, EC 3.1.3.11). Catalysed by fructose-1,6-bisphosphatase I: fbp (Bpet2744).

## Reaction sequence 2
Step 1: Pyruvate + Thiamin diphosphate => 2-(alpha-Hydroxyethyl)thiamine diphosphate. Pyruvate + Thiamin diphosphate <=> 2-(alpha-Hydroxyethyl)thiamine diphosphate + CO2 (R00014, EC 1.2.4.1). Catalysed by pyruvate dehydrogenase E1 component: aceE1 (Bpet1829), aceE2 (Bpet3019).
Step 2: 2-(alpha-Hydroxyethyl)thiamine diphosphate + Enzyme N6-(lipoyl)lysine <=> [Dihydrolipoyllysine-residue acetyltransferase] S-acetyldihydrolipoyllysine + Thiamin diphosphate (R03270, EC 1.2.4.1). Catalysed by pyruvate dehydrogenase E1 component: aceE1, aceE2.
Step 3: [Dihydrolipoyllysine-residue acetyltransferase] S-acetyldihydrolipoyllysine <=> Acetyl-CoA + Enzyme N6-(dihydrolipoyl)lysine. Acetyl-CoA + Enzyme N6-(dihydrolipoyl)lysine <=> CoA + [Dihydrolipoyllysine-residue acetyltransferase] S-acetyldihydrolipoyllysine (R02569, EC 2.3.1.12). Catalysed by pyruvate dehydrogenase E2 component (dihydrolipoyllysine-residue acetyltransferase): aceF (Bpet3018).
  Alternative to steps 1-3: Pyruvate => Acetyl-CoA. Pyruvate + CoA + NAD+ <=> Acetyl-CoA + CO2 + NADH + H+ (R00209, EC 1.2.1.104). Catalysed by pyruvate dehydrogenase E1 component: aceE1, aceE2; dihydrolipoyl dehydrogenase: Bpet1515, odhL (Bpet1834), pdhD (Bpet2538), Bpet3017, Bpet3508; pyruvate dehydrogenase E2 component (dihydrolipoyllysine-residue acetyltransferase): aceF.
Step 4: Enzyme N6-(dihydrolipoyl)lysine <=> Enzyme N6-(lipoyl)lysine. Enzyme N6-(dihydrolipoyl)lysine + NAD+ <=> Enzyme N6-(lipoyl)lysine + NADH + H+ (R07618, EC 1.8.1.4). Catalysed by dihydrolipoyl dehydrogenase: Bpet1515, odhL, pdhD, Bpet3017, Bpet3508.

## Reaction sequence 3 (genes listed for only part of it)
Step 1: alpha-D-Glucose => alpha-D-Glucose 6-phosphate. Reaction R01786 or R02189 or R09085. No gene is listed for this step.
Step 2: alpha-D-Glucose 6-phosphate <=> D-Fructose 6-phosphate (R13199, EC 5.3.1.9). Catalysed by glucose-6-phosphate isomerase: pgi (Bpet4022).
Step 3: D-Fructose 6-phosphate => D-Fructose 1,6-bisphosphate. Reaction R00756 or R05805. No gene is listed for this step.
Step 4: D-Fructose 1,6-bisphosphate <=> Glycerone phosphate + D-Glyceraldehyde 3-phosphate. Reaction R01068 (fda), as in step 7 of reaction sequence 1.
Step 5: Glycerone phosphate <=> D-Glyceraldehyde 3-phosphate. Reaction R01015 (tpi), as in step 6 of reaction sequence 1.
Step 6: D-Glyceraldehyde 3-phosphate <=> 3-Phospho-D-glyceroyl phosphate. Reaction R01061 (gap), as in step 5 of reaction sequence 1.
Step 7: 3-Phospho-D-glyceroyl phosphate <=> 3-Phospho-D-glycerate. Reaction R01512 (pgk), as in step 4 of reaction sequence 1.
Step 8: 3-Phospho-D-glycerate <=> 2-Phospho-D-glycerate. Reaction R01518 (gpmA, gpmB), as in step 3 of reaction sequence 1.
Step 9: 2-Phospho-D-glycerate <=> Phosphoenolpyruvate. Reaction R00658 (eno), as in step 2 of reaction sequence 1.
Step 10: Phosphoenolpyruvate => Pyruvate. ATP + Pyruvate <=> ADP + Phosphoenolpyruvate (R00200, EC 2.7.1.40). Catalysed by pyruvate kinase: pykA (Bpet0764).

## Further reactions
  alpha-D-Glucose 6-phosphate <=> beta-D-Glucose 6-phosphate (R02739, EC 5.3.1.9). Catalysed by glucose-6-phosphate isomerase: pgi.
  alpha-D-Glucose 6-phosphate <=> beta-D-Fructose 6-phosphate (R02740, EC 5.3.1.9). Catalysed by glucose-6-phosphate isomerase: pgi.
  Pyruvate <=> Phosphoenolpyruvate. ATP + Pyruvate + H2O <=> AMP + Phosphoenolpyruvate + Orthophosphate (R00199, EC 2.7.9.2). Catalysed by pyruvate, water dikinase: ppsA (Bpet2518).
  Acetyl-CoA => Acetate. ATP + Acetate + CoA <=> ADP + Acetyl-CoA + Orthophosphate (R00229, EC 6.2.1.13). Catalysed by acetate---CoA ligase (ADP-forming): Bpet0050, Bpet1210, Bpet1215, Bpet2987, Bpet3283, Bpet3788, Bpet4718.
  Acetate => Acetyl-CoA. ATP + Acetate + CoA <=> AMP + Diphosphate + Acetyl-CoA (R00235, EC 6.2.1.1). Catalysed by acetyl-CoA synthetase: Bpet1782, Bpet1807.
  Acetaldehyde <=> Acetate. Acetaldehyde + NAD+ + H2O <=> Acetate + NADH + H+ (R00710, EC 1.2.1.3). Catalysed by aldehyde dehydrogenase (NAD+): Bpet0032.
  Ethanol <=> Acetaldehyde. Ethanol + NAD+ <=> Acetaldehyde + NADH + H+ (R00754, EC 1.1.1.1). Catalysed by S-(hydroxymethyl)glutathione dehydrogenase / alcohol dehydrogenase: Bpet0155.
  D-Glucose 1-phosphate <=> alpha-D-Glucose 6-phosphate (R00959, EC 5.4.2.2). Catalysed by phosphomannomutase / phosphoglucomutase: pgm (Bpet4021).

This pathway is Glycolysis / Gluconeogenesis - Bordetella petrii.
KEGG pathway bpt00010
Class: Metabolism > Carbohydrate metabolism

Glycolysis is the process of converting glucose into pyruvate and generating small amounts of ATP (energy) and NADH (reducing power). It is a central pathway that produces important precursor metabolites: six-carbon compounds of glucose-6P and fructose-6P and three-carbon compounds of glycerone-P, glyceraldehyde-3P, glycerate-3P, phosphoenolpyruvate, and pyruvate. Acetyl-CoA, another important precursor metabolite, is produced by oxidative decarboxylation of pyruvate. When the enzyme genes of this pathway are examined in completely sequenced genomes, the reaction steps of three-carbon compounds from glycerone-P to pyruvate form a conserved core module, which is found in almost all organisms and which sometimes contains operon structures in bacterial genomes. Gluconeogenesis is a synthesis pathway of glucose from noncarbohydrate precursors. It is essentially a reversal of glycolysis with minor variations of alternative paths.

## Modules complete in this genome
  Glycolysis, core module involving three-carbon compounds (M00002)
  Gluconeogenesis, oxaloacetate => fructose-6P (M00003)
  Pyruvate oxidation, pyruvate => acetyl-CoA (M00307)
